Organism: Mus musculus
Source: Rat Genome Database disease ontology annotations
Evidence codes: ISO sequence orthology

Genes annotated directly (2):
- Col5a2 (collagen, type V, alpha 2): ISO from ClinVar
- Lox (lysyl oxidase): ISO from OMIM

Disease: Familial Thoracic Aortic Aneurysm 10
Identifier: DOID:9000442
Synonyms: AAT10; AORTIC ANEURYSM, FAMILIAL THORACIC 10; LOX-RELATED CONDITION; LOX-RELATED DISORDER; LOX-RELATED DISORDERS; thoracic aortic aneurysm-10
Parent terms: is a thoracic aortic aneurysm
